One subsystem of EMBL GEMs Curtobacterium ammoniigenes NBRC 101786, a genome-scale metabolic model of Curtobacterium ammoniigenes NBRC 101786: 3 reactions and 1 gene.
The model file names no subsystems; reactions are grouped by the subsystem or pathway that their identifiers have in BiGG, VMH, KEGG or MetaCyc, so a group may be only a fragment of its pathway.

1. Benzoylsuccinyl-CoA thiolase
   Coenzyme A + 4 H+ + O-Succinylbenzoyl-CoA ⇌ Succinyl-CoA + Benzoyl-CoA  (cytosol)

2. Succinyl:benzoate CoA transferase
   4 H+ + Succinyl-CoA + Benzoate ⇌ Succinate + Benzoyl-CoA  (cytosol)

3. Benzaldehyde dehydrogenase, EC 1.2.1.29
   H2O + Nicotinamide adenine dinucleotide + Benzaldehyde → 2 H+ + Nicotinamide adenine dinucleotide - reduced + Benzoate  (cytosol)
   Genes: WP_083527912.1

Subsystem: Aromatic Compound degradation